A KEGG organism pathway
Organism: Aquila chrysaetos chrysaetos (golden eagle) (Eukaryotes > Animals > Birds > Accipitriformes)
Derived from the reference map by orthology, which does not show that the pathway is active here.

[Interactions and regulation (reference wiring, genes placed by orthology)]
  DNASE2B indirectly inhibits DNA.
  DNA activates CGAS and DDX41.
  DNA indirectly activates RIGI.
  DDX41 activates STING1.
  CGAS induces expression of Cyclic GMP-AMP.
  Cyclic GMP-AMP activates STING1 by binding.
  RIGI activates MAVS.
  MAVS indirectly activates NFKB1.
  MAVS binds STING1.
  NFKB1 induces expression of IL6.
  SAMHD1 indirectly inhibits DNA.
  ADAR indirectly inhibits DNA.
  The complex of ZDHHC1 + STING1 activates TBK1 and IKBKE.
  IKBKE binds IRF7.
  IRF7 induces expression of 115336480 [IFNA] and 115337094 [IFNB]/115337096 [IFNB]/115337097 [IFNB].
  TBK1 binds IRF7.
  RIPK1 activates CHUK/IKBKB by phosphorylation.
  CHUK/IKBKB phosphorylates NFKBIA/115338180 [NFKBIB]/115338184 [NFKBIB].
  NFKBIA/115338180 [NFKBIB]/115338184 [NFKBIB] dissociates from NFKB1.
  NFKB1 induces expression of 115347275 [CCL4]/115347304 [CCL4] and 115347274 [CCL5].
  115342550 [CASP8]/115343326 [CASP8] activates CASP3/CASP7/115349915 [CASP7].
  CASP3/CASP7/115349915 [CASP7] activates GSDME.
  115346730 [CASP1] activates 115350114 [IL1B] and IL18.

[Genes]
  POLR3A (115347986): DNA-directed RNA polymerase III subunit RPC1 isoform X1 [K03018; EC 2.7.7.6]
  POLR3B (115352592): DNA-directed RNA polymerase III subunit RPC2 isoform X1 [K03021; EC 2.7.7.6]
  POLR3C (115345838): DNA-directed RNA polymerase III subunit RPC3 [K03023]
  POLR3D (115350287): LOW QUALITY PROTEIN: DNA-directed RNA polymerase III subunit RPC4 [K03026]
  POLR3E (115335517): DNA-directed RNA polymerase III subunit RPC5 [K14721]
  POLR1C (115350317): DNA-directed RNA polymerases I and III subunit RPAC1 isoform X2 [K03027]
  POLR3K (115336045): LOW QUALITY PROTEIN: DNA-directed RNA polymerase III subunit RPC10 [K03019]
  POLR1D (115333914): DNA-directed RNA polymerases I and III subunit RPAC2-like [K03020]
  POLR3H (115352635): DNA-directed RNA polymerase III subunit RPC8 [K03022]
  POLR3G (115336892): DNA-directed RNA polymerase III subunit RPC7 isoform X1 [K03024]
  POLR3GL (115346599): DNA-directed RNA polymerase III subunit RPC7-like isoform X1 [K03024]
  POLR3F (115349812): DNA-directed RNA polymerase III subunit RPC6 [K03025]
  POLR2E (115349142): DNA-directed RNA polymerases I, II, and III subunit RPABC1 [K03013]
  POLR2F (115352474): DNA-directed RNA polymerases I, II, and III subunit RPABC2 [K03014]
  POLR2H (115347665): DNA-directed RNA polymerases I, II, and III subunit RPABC3 isoform X1 [K03016]
  POLR2K (115340736): DNA-directed RNA polymerases I, II, and III subunit RPABC4 isoform X1 [K03009]
  POLR2L (115351533): DNA-directed RNA polymerases I, II, and III subunit RPABC5 [K03007]
  RIGI (115336860): antiviral innate immune response receptor RIG-I isoform X1 [K12646; EC 5.6.2.6]
  MAVS (115344346): mitochondrial antiviral-signaling protein [K12648]
  NFKB1 (115341473): nuclear factor NF-kappa-B p105 subunit isoform X1 [K02580]
  IL6 (115339802): LOW QUALITY PROTEIN: interleukin-6 [K05405]
  G3BP1 (115334174): ras GTPase-activating protein-binding protein 1 isoform X1 [K17265; EC 5.6.2.5, 5.6.2.3]
  CGAS (115350836): cyclic GMP-AMP synthase isoform X3 [K17834; EC 2.7.7.86]
  STING1 (115334319): stimulator of interferon genes protein isoform X2 [K12654]
  ZDHHC1 (115345716): palmitoyltransferase ZDHHC1 isoform X1 [K20027; EC 2.3.1.225]
  DDX41 (115334018): probable ATP-dependent RNA helicase DDX41 [K13116; EC 5.6.2.7]
  TBK1 (115336293): serine/threonine-protein kinase TBK1 [K05410; EC 2.7.11.10]
  IKBKE (115335388): inhibitor of nuclear factor kappa-B kinase subunit epsilon isoform X1 [K07211; EC 2.7.11.10]
  IRF7 (115352198): interferon regulatory factor 7 isoform X2 [K09447]
  115336480: interferon epsilon-like [K05414]
  115337094: interferon-like [K05415]
  115337096: interferon-like [K05415]
  115337097: interferon-like [K05415]
  RIPK1 (115353096): receptor-interacting serine/threonine-protein kinase 1 [K02861; EC 2.7.11.1]
  CHUK (115348471): inhibitor of nuclear factor kappa-B kinase subunit alpha isoform X1 [K04467; EC 2.7.11.10]
  IKBKB (115350500): inhibitor of nuclear factor kappa-B kinase subunit beta isoform X1 [K07209; EC 2.7.11.10]
  115338180: LOW QUALITY PROTEIN: NF-kappa-B inhibitor beta-like [K02581]
  115338184: NF-kappa-B inhibitor beta-like [K02581]
  NFKBIA (115337413): NF-kappa-B inhibitor alpha [K04734]
  115347275: C-C motif chemokine 4 homolog [K12964]
  115347304: C-C motif chemokine 4-like [K12964]
  115347274: C-C motif chemokine 5-like [K12499]
  FADD (115351998): FAS-associated death domain protein [K02373]
  115342550: caspase-8-like isoform X1 [K04398; EC 3.4.22.61]
  115343326: caspase-8-like [K04398; EC 3.4.22.61]
  115346730: caspase-1-like [K01370; EC 3.4.22.36]
  MLKL (115346122): mixed lineage kinase domain-like protein [K08849; EC 2.7.11.1]
  CASP3 (115337302): caspase-3 [K02187; EC 3.4.22.56]
  CASP7 (115347960): caspase-7 isoform X2 [K04397; EC 3.4.22.60]
  115349915: caspase-3-like [K04397; EC 3.4.22.60]
  GSDME (115339798): gasdermin-E isoform X1 [K22146]
  115350114: interleukin-1 beta-like isoform X1 [K04519]
  IL18 (115345010): interleukin-18 [K05482]
  ADAR (115346426): double-stranded RNA-specific adenosine deaminase [K12968; EC 3.5.4.37]
  SAMHD1 (115339527): deoxynucleoside triphosphate triphosphohydrolase SAMHD1 isoform X1 [K22544; EC 3.1.5.-]
  DNASE2B (115349365): deoxyribonuclease-2-beta [K01158; EC 3.1.22.1]

The pathway described above: Cytosolic DNA-sensing pathway - Aquila chrysaetos chrysaetos (golden eagle)
KEGG pathway achc04623
Class: Organismal Systems > Immune system
